L-tryptophan biosynthesis in Aminivibrio pyruvatiphilus

Class: Amino-acid biosynthesis. Proteins placed by automatic annotation (unreviewed entries).

Sub-pathway: L-tryptophan from chorismate
Step 2 of 5: anthranilate phosphoribosyltransferase (EC 2.4.2.18). Genes: trpD (C8D99_107114, A0A4R8MA02)
  N-(5-phospho-beta-D-ribosyl)anthranilate + diphosphate = 5-phospho-alpha-D-ribose 1-diphosphate + anthranilate [RHEA:11768]
Step 3 of 5: phosphoribosylanthranilate isomerase (EC 5.3.1.24). Genes: trpF (C8D99_107112, A0A4R8MAP3)
  N-(5-phospho-beta-D-ribosyl)anthranilate = 1-(2-carboxyphenylamino)-1-deoxy-D-ribulose 5-phosphate [RHEA:21540]
Step 4 of 5: indole-3-glycerol-phosphate synthase (EC 4.1.1.48). Genes: trpC (C8D99_107113, A0A4R8MB24)
  1-(2-carboxyphenylamino)-1-deoxy-D-ribulose 5-phosphate + H(+) = (1S,2R)-1-C-(indol-3-yl)glycerol 3-phosphate + CO2 + H2O [RHEA:23476]
Step 5 of 5: tryptophan synthase (EC 4.2.1.20). Genes: trpA (C8D99_107110, A0A4R8M6C4), trpB (C8D99_107111, A0A4R8M6W5), trpB (C8D99_107109, A0A4R8M9M0)
  (1S,2R)-1-C-(indol-3-yl)glycerol 3-phosphate + L-serine = D-glyceraldehyde 3-phosphate + L-tryptophan + H2O [RHEA:10532]
